# Alanine, aspartate and glutamate metabolism - Ruminococcaceae bacterium CPB6
KEGG pathway rbp00250
Organism: Ruminococcaceae bacterium CPB6 (Prokaryotes > Bacteria > Clostridia > unclassified Oscillospiraceae)
Genes are placed on KEGG's reference pathway by orthology. The organism may not use every step.
Class: Metabolism > Amino acid metabolism

Reactions
L-Glutamate <=> Ammonia + 2-Oxoglutarate. L-Glutamate + NADP+ + H2O <=> 2-Oxoglutarate + Ammonia + NADPH + H+ (R00248, EC 1.4.1.13, 1.4.1.4). Catalysed by glutamate dehydrogenase (NADP+): B6259_01650; glutamate synthase (NADPH) small chain: B6259_04990.
L-Glutamine + 2-Oxoglutarate => L-Glutamate. 2 L-Glutamate + NADP+ <=> L-Glutamine + 2-Oxoglutarate + NADPH + H+ (R00114, EC 1.4.1.13). Catalysed by glutamate synthase (NADPH) small chain: B6259_04990.
L-Glutamate => L-Glutamine. ATP + L-Glutamate + Ammonia <=> ADP + Orthophosphate + L-Glutamine (R00253, EC 6.3.1.2). Catalysed by glutamine synthetase: B6259_06825, B6259_07560.
L-Glutamine => Ammonia + L-Glutamate. L-Glutamine + H2O <=> L-Glutamate + Ammonia (R00256, EC 6.3.5.5). Catalysed by carbamoyl-phosphate synthase large subunit: B6259_04065; carbamoyl-phosphate synthase small subunit: B6259_04060.
L-Glutamine => Carbamoyl phosphate. 2 ATP + L-Glutamine + HCO3- + H2O <=> 2 ADP + Orthophosphate + L-Glutamate + Carbamoyl phosphate (R00575, EC 6.3.5.5). Catalysed by carbamoyl-phosphate synthase large subunit: B6259_04065; carbamoyl-phosphate synthase small subunit: B6259_04060.
2-Oxoglutaramate => 2-Oxoglutarate. 2-Oxoglutaramate + H2O <=> 2-Oxoglutarate + Ammonia (R00269, EC 3.5.1.3). Catalysed by omega-amidase: B6259_07200.
L-Glutamine => D-Glucosamine 6-phosphate. L-Glutamine + D-Fructose 6-phosphate <=> L-Glutamate + D-Glucosamine 6-phosphate (R00768, EC 2.6.1.16). Catalysed by glutamine---fructose-6-phosphate transaminase (isomerizing): B6259_01665.
L-Glutamine => 5-Phosphoribosylamine. 5-Phosphoribosylamine + Diphosphate + L-Glutamate <=> L-Glutamine + 5-Phospho-alpha-D-ribose 1-diphosphate + H2O (R01072, EC 2.4.2.14). Catalysed by amidophosphoribosyltransferase: B6259_04075.
2-Oxosuccinamate => Oxaloacetate. 2-Oxosuccinamate + H2O <=> Oxaloacetate + Ammonia (R00348, EC 3.5.1.3). Catalysed by omega-amidase: B6259_07200.
L-Asparagine => L-Aspartate. L-Asparagine + H2O <=> L-Aspartate + Ammonia (R00485, EC 3.5.1.1). Catalysed by L-asparaginase: B6259_06510.
L-Aspartate <=> L-Asparagine. ATP + L-Aspartate + L-Glutamine + H2O <=> AMP + Diphosphate + L-Asparagine + L-Glutamate (R00578, EC 6.3.5.4). Catalysed by asparagine synthase (glutamine-hydrolysing): B6259_07650.
L-Aspartate => N6-(1,2-Dicarboxyethyl)-AMP. GTP + IMP + L-Aspartate <=> GDP + Orthophosphate + N6-(1,2-Dicarboxyethyl)-AMP (R01135, EC 6.3.4.4). Catalysed by adenylosuccinate synthase: B6259_04085.
N6-(1,2-Dicarboxyethyl)-AMP => Fumarate. N6-(1,2-Dicarboxyethyl)-AMP <=> Fumarate + AMP (R01083, EC 4.3.2.2). Catalysed by adenylosuccinate lyase: B6259_04080.
L-Aspartate => N-Carbamoyl-L-aspartate. Carbamoyl phosphate + L-Aspartate <=> Orthophosphate + N-Carbamoyl-L-aspartate (R01397, EC 2.1.3.2). Catalysed by aspartate carbamoyltransferase catalytic subunit: B6259_03370; aspartate carbamoyltransferase regulatory subunit: B6259_03375.
L-Aspartate => N-(L-Arginino)succinate. ATP + L-Citrulline + L-Aspartate <=> AMP + Diphosphate + N-(L-Arginino)succinate (R01954, EC 6.3.4.5). Catalysed by argininosuccinate synthase: B6259_00710.
N-(L-Arginino)succinate => Fumarate. N-(L-Arginino)succinate <=> Fumarate + L-Arginine (R01086, EC 4.3.2.1). Catalysed by argininosuccinate lyase: B6259_09700.
